Pathway: Cysteine and methionine metabolism - Gleimia europaea
KEGG pathway geu00270
Organism: Gleimia europaea (Prokaryotes > Bacteria > Actinomycetota > Gleimia)
Genes are placed on KEGG's reference pathway by orthology. The organism may not use every step.
Class: Metabolism > Amino acid metabolism

Cysteine biosynthesis, serine => cysteine (module M00021, complete in this genome):
Step 1: L-Serine <=> O-Acetyl-L-serine. L-Serine + Acetyl-CoA <=> O-Acetyl-L-serine + CoA (R00586, EC 2.3.1.30). Catalysed by serine O-acetyltransferase: cysE (CJ185_006070).
Step 2: O-Acetyl-L-serine + Hydrogen sulfide => L-Cysteine. O-Acetyl-L-serine + Hydrogen sulfide <=> L-Cysteine + Acetate (R00897, EC 2.5.1.47). Catalysed by cysteine synthase: cysK (CJ185_006065).

Methionine biosynthesis, aspartate => homoserine => methionine (module M00017, partly present):
Step 1: L-Aspartate => 4-Phospho-L-aspartate. ATP + L-Aspartate <=> ADP + 4-Phospho-L-aspartate (R00480, EC 2.7.2.4). Catalysed by aspartate kinase: CJ185_008525.
Step 2: 4-Phospho-L-aspartate => L-Aspartate 4-semialdehyde. L-Aspartate 4-semialdehyde + Orthophosphate + NADP+ <=> 4-Phospho-L-aspartate + NADPH + H+ (R02291, EC 1.2.1.11). Catalysed by aspartate-semialdehyde dehydrogenase: CJ185_008520.
Step 3: L-Aspartate 4-semialdehyde <=> L-Homoserine. L-Homoserine + NAD+ <=> L-Aspartate 4-semialdehyde + NADH + H+ (R01773, EC 1.1.1.3). Catalysed by homoserine dehydrogenase: CJ185_006330. Alternatively: L-Homoserine + NADP+ <=> L-Aspartate 4-semialdehyde + NADPH + H+ (R01775, EC 1.1.1.3). Catalysed by homoserine dehydrogenase: CJ185_006330.
Step 4: L-Homoserine <=> O-Succinyl-L-homoserine. Reaction R01777. No gene is listed for this step.
Step 5: O-Succinyl-L-homoserine => L-Cystathionine. Reaction R03260. No gene is listed for this step.
Step 6: From the product of step 3: L-Homoserine => O-Phospho-L-homoserine. ATP + L-Homoserine <=> ADP + O-Phospho-L-homoserine (R01771, EC 2.7.1.39). Catalysed by homoserine kinase: thrB (CJ185_006325).
Step 7: O-Phospho-L-homoserine => L-Cystathionine. Reaction R13363. No gene is listed for this step.
Step 8: L-Cystathionine => L-Homocysteine. Reaction R01286. No gene is listed for this step.
Step 9: L-Homocysteine => L-Methionine. 5-Methyltetrahydropteroyltri-L-glutamate + L-Homocysteine <=> Tetrahydropteroyltri-L-glutamate + L-Methionine (R04405, EC 2.1.1.14). Catalysed by 5-methyltetrahydropteroyltriglutamate--homocysteine methyltransferase: CJ185_000850.

Methionine degradation (module M00035, partly present):
Step 1: L-Methionine => S-Adenosyl-L-methionine. Orthophosphate + Diphosphate + S-Adenosyl-L-methionine <=> ATP + L-Methionine + H2O (R00177, EC 2.5.1.6). Catalysed by S-adenosylmethionine synthetase: metK (CJ185_003250), metK (CJ185_004450), metK (CJ185_005805).
Step 2: S-Adenosyl-L-methionine => S-Adenosyl-L-homocysteine. S-Adenosyl-L-methionine + DNA cytosine <=> S-Adenosyl-L-homocysteine + 5-Methylcytosine in DNA (R04858, EC 2.1.1.37). Catalysed by DNA (cytosine-5)-methyltransferase 1: CJ185_005815, dcm (CJ185_008735).
Step 3: S-Adenosyl-L-homocysteine => L-Homocysteine. Reaction R00192. No gene is listed for this step.
Step 4: L-Serine + L-Homocysteine => L-Cystathionine. Reaction R01290. No gene is listed for this step.

Further reactions:
* 5'-Methylthioadenosine => 5-Methylthio-D-ribose. 5'-Methylthioadenosine + H2O <=> Adenine + 5-Methylthio-D-ribose (R01401, EC 3.2.2.9). Catalysed by adenosylhomocysteine nucleosidase: CJ185_000175.
* 5'-Methylthioadenosine => S-Methyl-5-thio-D-ribose 1-phosphate. 5'-Methylthioadenosine + Orthophosphate <=> Adenine + S-Methyl-5-thio-D-ribose 1-phosphate (R01402, EC 2.4.2.28). Catalysed by purine-nucleoside/S-methyl-5'-thioadenosine phosphorylase / adenosine deaminase: CJ185_003610.
* S-Adenosyl-L-homocysteine => S-Ribosyl-L-homocysteine. S-Adenosyl-L-homocysteine + H2O <=> S-Ribosyl-L-homocysteine + Adenine (R00194, EC 3.2.2.9). Catalysed by adenosylhomocysteine nucleosidase: CJ185_000175.
* 2-Oxobutanoate <=> (S)-2-Aminobutanoate. (S)-2-Aminobutanoate + 2-Oxoglutarate <=> 2-Oxobutanoate + L-Glutamate (R10991, EC 2.6.1.42). Catalysed by branched-chain amino acid aminotransferase: CJ185_002620.
* 3-Sulfino-L-alanine => 3-Sulfinylpyruvate. 3-Sulfino-L-alanine + 2-Oxoglutarate <=> 3-Sulfinylpyruvate + L-Glutamate (R02619, EC 2.6.1.1). Catalysed by aspartate aminotransferase: CJ185_007650.
* Mercaptopyruvate => 3-Mercaptolactate. 3-Mercaptolactate + NAD+ <=> Mercaptopyruvate + NADH + H+ (R03104, EC 1.1.1.27). Catalysed by L-lactate dehydrogenase: CJ185_005070.
* L-Cysteine <=> Mercaptopyruvate. L-Cysteine + 2-Oxoglutarate <=> Mercaptopyruvate + Glutamate (R00896, EC 2.6.1.1). Catalysed by aspartate aminotransferase: CJ185_007650.
* L-Cysteate <=> 3-Sulfopyruvate. L-Cysteate + 2-Oxoglutarate <=> 3-Sulfopyruvate + L-Glutamate (R02433, EC 2.6.1.1). Catalysed by aspartate aminotransferase: CJ185_007650.
* L-Serine => Dehydroalanine. L-Serine <=> Dehydroalanine + H2O (R00590, EC 4.3.1.17). Catalysed by L-serine dehydratase: CJ185_000180.
* 3-Phosphonooxypyruvate <=> 3-Phospho-D-glycerate. 3-Phospho-D-glycerate + NAD+ <=> 3-Phosphonooxypyruvate + NADH + H+ (R01513, EC 1.1.1.95). Catalysed by D-3-phosphoglycerate dehydrogenase / 2-oxoglutarate reductase: CJ185_001620.
* O-Phospho-L-serine => L-Cysteine. O-Phospho-L-serine + Hydrogen sulfide <=> L-Cysteine + Orthophosphate (R07274, EC 2.5.1.47). Catalysed by cysteine synthase: cysK.
* (2R)-3-Sulfolactate <=> 3-Sulfopyruvate. (2R)-3-Sulfolactate + NAD+ <=> 3-Sulfopyruvate + NADH + H+ (R07136, EC 1.1.1.37). Catalysed by malate dehydrogenase: CJ185_001920.

Modules complete in this genome:
* Cysteine biosynthesis, serine => cysteine (M00021)
